# Atrazine degradation - Micromonospora profundi
KEGG pathway mprn00791
Organism: Micromonospora profundi (Prokaryotes > Bacteria > Actinomycetota > Micromonospora)
The steps and any description are KEGG's general ones. This genome's genes are matched to them by orthology.
Only part of this genome's gene assignments is listed here.
Class: Metabolism > Xenobiotics biodegradation and metabolism

Reactions:
- Urea => CO2. Urea + H2O <=> CO2 + 2 Ammonia (R00131, EC 3.5.1.5). Catalysed by urease subunit alpha: Q3V37_21070, Q3V37_23660; urease subunit beta: Q3V37_21065, Q3V37_23665; urease subunit gamma: Q3V37_21060, Q3V37_23670.
- Urea => HCO3-. Urea + 2 H2O <=> HCO3- + 2 Ammonia (R13420, EC 3.5.1.5). Catalysed by urease subunit alpha: Q3V37_21070, Q3V37_23660; urease subunit beta: Q3V37_21065, Q3V37_23665; urease subunit gamma: Q3V37_21060, Q3V37_23670.
